RNA degradation - Owariibacterium komagatae
KEGG pathway oko03018
Organism: Owariibacterium komagatae (Prokaryotes > Bacteria > Clostridia > Owariibacterium)
Projected from a reference pathway through KEGG orthologs, so not all of it need apply to this organism.
Only part of this genome's gene assignments is listed here.
Class: Genetic Information Processing > Folding, sorting and degradation

Genes
- pfkA (Ruko_03370): 6-phosphofructokinase 1 [K00850; EC 2.7.1.11]
- pnp (Ruko_12730): polyribonucleotide nucleotidyltransferase [K00962; EC 2.7.7.8]
- dnaK_1 (Ruko_07930): molecular chaperone DnaK [K04043]
- dnaK_2 (Ruko_17570): molecular chaperone DnaK [K04043]
- groL (Ruko_00520): chaperonin GroEL [K04077; EC 5.6.1.7]
- rnr (Ruko_31480): ribonuclease R [K12573; EC 3.1.13.1]
- rny (Ruko_31030): ribonucrease Y [K18682; EC 3.1.-.-]
